One subsystem of AGORA2 Escherichia coli ERR2221113, a genome-scale metabolic model of Escherichia coli ERR2221113, version 2.01: 17 reactions and 16 genes.

1. D-Fructose 1-Phosphate D-Glyceraldehyde-3-Phosphate-Lyase, EC 4.1.2.13
   D-Fructose 1-phosphate <=> Dihydroxyacetone phosphate + D-Glyceraldehyde  (cytosol)
   Genes: ERR2221113.contigs.RAST.CDS.4607
   Rhea 30854; KEGG R02568; MetaNetX MNXR99460

2. L-fuculose 1-phosphate aldolase, EC 4.1.2.17
   L-Fuculose 1-phosphate <=> Dihydroxyacetone phosphate + (S)-lactaldehyde  (cytosol)
   Genes: ERR2221113.contigs.RAST.CDS.4645
   MetaNetX MNXR82812

3. Rhamnulose-1-phosphate aldolase, EC 4.1.2.19
   L-Rhamnulose 1-phosphate <=> Dihydroxyacetone phosphate + (S)-lactaldehyde  (cytosol)
   Genes: ERR2221113.contigs.RAST.CDS.3637
   MetaNetX MNXR84117

4. L-fucose isomerase, EC 5.3.1.25
   L-fucose <=> L-fuculose  (cytosol)
   Genes: ERR2221113.contigs.RAST.CDS.4643
   MetaNetX MNXR2192

5. L-fuculokinase, EC 2.7.1.51
   ATP + L-fuculose => ADP + L-Fuculose 1-phosphate + proton  (cytosol)
   Genes: ERR2221113.contigs.RAST.CDS.4642
   MetaNetX MNXR2193

6. Hexokinase (D-Mannose:ATP), EC 2.7.1.1, 2.7.1.7
   ATP + D-Mannose => ADP + proton + D-Mannose 6-phosphate  (cytosol)
   Rhea 11031; KEGG R01326; MetaNetX MNXR95795

7. Mannose-6-Phosphate Isomerase, EC 5.3.1.8
   D-Mannose 6-phosphate <=> D-Fructose 6-phosphate  (cytosol)
   Genes: ERR2221113.contigs.RAST.CDS.3892 or ERR2221113.contigs.RAST.CDS.1344
   KEGG R01819; MetaNetX MNXR101382

8. mannitol-1-phosphate 5-dehydrogenase, EC 1.1.1.17
   D-Mannitol 1-phosphate + Nicotinamide adenine dinucleotide <=> D-Fructose 6-phosphate + proton + Nicotinamide adenine dinucleotide - reduced  (cytosol)
   Genes: ERR2221113.contigs.RAST.CDS.3144
   MetaNetX MNXR83262

9. sorbitol-6-phosphate dehydrogenase, EC 1.1.1.140
   Nicotinamide adenine dinucleotide + D-Sorbitol 6-phosphate <=> D-Fructose 6-phosphate + proton + Nicotinamide adenine dinucleotide - reduced  (cytosol)
   Genes: ERR2221113.contigs.RAST.CDS.4748
   MetaNetX MNXR84172

10. Phosphomannomutase, EC 5.4.2.8
   D-Mannose 1-phosphate <=> D-Mannose 6-phosphate  (cytosol)
   Genes: ERR2221113.contigs.RAST.CDS.3890
   Rhea 11143; KEGG R01818; MetaNetX MNXR101729

11. Mannose-1-Phosphate Guanylyltransferase (GDP), EC 2.7.7.22
   GDP + proton + D-Mannose 1-phosphate => GDP-alpha-D-mannose(2-) + hydrogenphosphate  (cytosol)
   Genes: ERR2221113.contigs.RAST.CDS.3892
   Rhea 12908; KEGG R00883; MetaNetX MNXR101376

12. GDP-D-Mannose Dehydratase, EC 4.2.1.47
   GDP-alpha-D-mannose(2-) => GDP-4-dehydro-6-deoxy-alpha-D-mannose(2-) + Water  (cytosol)
   Genes: ERR2221113.contigs.RAST.CDS.3896
   Rhea 23823; KEGG R00888; MetaNetX MNXR100377

13. GDP-L-Fucose Synthase, EC 1.1.1.271
   GDP-4-dehydro-6-deoxy-alpha-D-mannose(2-) + proton + Nicotinamide adenine dinucleotide phosphate - reduced => GDP-L-fucose(2-) + Nicotinamide adenine dinucleotide phosphate  (cytosol)
   Genes: ERR2221113.contigs.RAST.CDS.3895
   Rhea 18888; KEGG R05692; MetaNetX MNXR100108

14. Alpha-galactosidase (EC 3.2.1.22)
   Water + mannotriose (beta-1,4) <=> D-Galactose + Melibiose  (cytosol)
   Genes: ERR2221113.contigs.RAST.CDS.2802
   MetaNetX MNXR79744

15. L-rhamnose isomerase, EC 5.3.1.14
   L-Rhamnose <=> L-Rhamnulose  (cytosol)
   Genes: ERR2221113.contigs.RAST.CDS.3638
   MetaNetX MNXR4630

16. rhamnulokinase, EC 2.7.1.5
   ATP + L-Rhamnulose => ADP + proton + L-Rhamnulose 1-phosphate  (cytosol)
   Genes: ERR2221113.contigs.RAST.CDS.3639
   MetaNetX MNXR4631

17. xylose isomerase, EC 5.3.1.5
   D-glucose <=> D-Fructose  (cytosol)
   Genes: ERR2221113.contigs.RAST.CDS.1024
   MetaNetX MNXR93649

Subsystem: Fructose and mannose metabolism